1-deoxy-D-xylulose 5-phosphate biosynthesis in Thermomonospora umbrina

Class: Metabolic intermediate biosynthesis. Proteins placed by automatic annotation (unreviewed entries).

Sub-pathway: 1-deoxy-D-xylulose 5-phosphate from D-glyceraldehyde 3-phosphate and pyruvate
Step 1 of 1: 1-deoxy-D-xylulose-5-phosphate synthase (EC 2.2.1.7). Genes: dxs (DFJ69_0658, A0A3D9SQR1)
  D-glyceraldehyde 3-phosphate + pyruvate + H(+) = 1-deoxy-D-xylulose 5-phosphate + CO2 [RHEA:12605]
